2021364.4 (emmamglass/Gardnerella_Pangenome): Aminoacyl-tRNA biosynthesis
Organism: Bifidobacteriaceae bacterium N170
20 reactions and 24 genes.
The model file names no subsystems; reactions are grouped by the subsystem or pathway that their identifiers have in BiGG, VMH, KEGG or MetaCyc, so a group may be only a fragment of its pathway.
The model names genes by KEGG entries, such as gvh:HMPREF9231_0961. These are probably homologs, not this organism's own genes.

1. L-Tyrosine:tRNA(Tyr) ligase (AMP-forming) (rxn30167_c), EC 6.1.1.1
   L-Tyrosine + tRNA(Tyr) + ATP <-> L-Tyrosyl-tRNA(Tyr) + PPi + AMP + H+  (cytosol)
   Genes: gvh:HMPREF9231_0961

2. L-Phenylalanine:tRNA(Ala) ligase (AMP-forming) (rxn30163_c), EC 6.1.1.20
   tRNA(Phe) + ATP + L-Phenylalanine <-> L-Phenylalanyl-tRNA(Phe) + PPi + AMP + H+  (cytosol)
   Genes: gvg:HMPREF0421_20584 or gvh:HMPREF9231_0965

3. Isoleucyl-tRNA synthetase (rxn30401_c), EC 6.1.1.5
   L-Isoleucine + tRNA(Ile) + ATP <-> L-Isoleucyl-tRNA(Ile) + PPi + AMP + H+  (cytosol)
   Genes: gvh:HMPREF9231_1070

4. Arginyl-tRNA synthetase (rxn30352_c), EC 6.1.1.19
   L-Arginine + tRNA(Arg) + ATP <-> L-Arginyl-tRNA + PPi + AMP + H+  (cytosol)
   Genes: gvh:HMPREF9231_0203

5. Glycine:tRNA(Gly) ligase (AMP-forming) (rxn35213_c), EC 6.1.1.14
   Glycine + tRNA(Gly) + ATP <-> Glycyl-tRNA(Gly) + PPi + AMP + H+  (cytosol)
   Genes: gvg:HMPREF0421_20511

6. L-Threonine:tRNA(Thr) ligase (AMP-forming) (rxn30166_c), EC 6.1.1.3
   L-Threonine + tRNA(Thr) + ATP <-> L-Threonyl-tRNA(Thr) + PPi + AMP + 2 H+  (cytosol)
   Genes: gvg:HMPREF0421_20690

7. L-Leucine:tRNA(Leu) ligase (AMP-forming) (rxn30168_c), EC 6.1.1.4
   tRNA(Leu) + ATP + L-Leucine <-> L-Leucyl-tRNA + PPi + AMP + H+  (cytosol)
   Genes: gvg:HMPREF0421_20733

8. Alanine---Trna Ligase (rxn34556_c), EC 6.1.1.7
   ATP + L-Alanine + tRNA(Ala) <-> PPi + AMP + H+ + L-Alanyl-tRNA  (cytosol)
   Genes: gvh:HMPREF9231_0443

9. L-Valine:tRNAVal ligase (AMP-forming) (rxn35534_c), EC 6.1.1.9
   tRNA(Val) + ATP + L-Valine <-> L-Valyl-tRNA(Val) + PPi + AMP + H+  (cytosol)
   Genes: gvh:HMPREF9231_0202

10. L-Serine:tRNA(Ser) ligase (AMP-forming) (rxn06446_c), EC 6.1.1.11
   tRNA(Ser) + ATP + L-Serine <-> L-Seryl-tRNA(Ser) + PPi + AMP + 2 H+  (cytosol)
   Genes: gvg:HMPREF0421_20415

11. L-Lysine:tRNALys ligase (AMP-forming) (rxn30164_c), EC 6.1.1.6
   L-Lysine + tRNA(Lys) + ATP <-> L-Lysyl-tRNA + PPi + AMP  (cytosol)
   Genes: roa:Pd630_LPD00070 or gvg:HMPREF0421_20537

12. L-Cysteine:tRNA(Cys) ligase (AMP-forming) (rxn06435_c), EC 6.1.1.16
   tRNA(Cys) + ATP + L-Cysteine <-> L-Cysteinyl-tRNA(Cys) + PPi + AMP + H+  (cytosol)
   Genes: gvg:HMPREF0421_21138

13. Histidyl-tRNA synthetase (rxn30394_c), EC 6.1.1.21
   L-Histidine + tRNA(His) + ATP <-> L-Histidyl-tRNA(His) + PPi + AMP + H+  (cytosol)
   Genes: gvg:HMPREF0421_20833

14. L-Tryptophan -tRNA(Trp) ligase (AMP-forming) (rxn30443_c), EC 6.1.1.2
   L-Tryptophan + tRNA(Trp) + ATP <-> L-Tryptophanyl-tRNA(Trp) + PPi + AMP + H+  (cytosol)
   Genes: gvg:HMPREF0421_20153

15. L-Proline:tRNA(Pro) ligase (AMP-forming) (rxn06445_c), EC 6.1.1.15
   tRNA(Pro) + ATP + L-Proline <-> L-Prolyl-tRNA(Pro) + PPi + AMP + 2 H+  (cytosol)
   Genes: gvh:HMPREF9231_0633

16. Aspartyl-tRNA synthetase (rxn30161_c), EC 6.1.1.12, 6.1.1.23
   tRNA(Asp) + ATP + L-Aspartate <-> L-Aspartyl-tRNA(Asp) + PPi + AMP + H+  (cytosol)
   Genes: gvg:HMPREF0421_20832 or puv:PUV_24770

17. L-Aspartate:tRNAAsp ligase (AMP-forming) (rxn06433_c), EC 6.1.1.23
   tRNA(Asn) + ATP + L-Aspartate <-> Asp-tRNA(Asn) + PPi + AMP  (cytosol)
   Genes: puv:PUV_24770

18. Asp-tRNA(Asn):L-glutamine amido-ligase (ADP-forming) (rxn11595_c), EC 6.3.5.6
   Asn-tRNA(Asn) + ADP + Phosphate + L-Glutamate + 2 H+ <-> Asp-tRNA(Asn) + H2O + ATP + L-Glutamine  (cytosol)
   Genes: gva:HMPREF0424_0106 or gva:HMPREF0424_0105 or gvg:HMPREF0421_20064 or gvg:HMPREF0421_20065

19. Glu-Trna(Gln):L-Glutamine Amido-Ligase(Adp-Forming) (rxn10534_c), EC 6.3.5.7
   Glu-tRNA(Gln) + H2O + ATP + L-Glutamine <-> Gln-tRNA(Gln) + ADP + Phosphate + L-Glutamate + H+  (cytosol)
   Genes: gva:HMPREF0424_0106 or gva:HMPREF0424_0105 or gvg:HMPREF0421_20064 or gvg:HMPREF0421_20065

20. L-Methionine:tRNAMet ligase (AMP-forming) (rxn30165_c), EC 6.1.1.10
   tRNA(Met) + ATP + L-Methionine <-> PPi + AMP + H+ + L-Methionyl-tRNA  (cytosol)
   Genes: gvg:HMPREF0421_20283